One subsystem of EMBL GEMs Desulfovibrio alkalitolerans DSM 16529, a genome-scale metabolic model of Desulfovibrio alkalitolerans DSM 16529: 27 reactions and 21 genes.
The model file names no subsystems; reactions are grouped by the subsystem or pathway that their identifiers have in BiGG, VMH, KEGG or MetaCyc, so a group may be only a fragment of its pathway.

reaction | equation | compartment | EC | gene rule | PMID
Calcium / sodium antiporter (1:1) | Calcium [cytosol] + Sodium [periplasm] <=> Sodium [cytosol] + Calcium [periplasm] | several | - | WP_020885570.1 | -
Chloride transport out via proton antiport (2:1) (periplasm) | H+ [cytosol] + 2 Chloride [periplasm] => 2 Chloride [cytosol] + H+ [periplasm] | several | - | WP_084712785.1 | -
Magnesium (+2) transport in via diffusion | Magnesium [periplasm] => Magnesium [cytosol] | several | - | WP_020886401.1 | -
Magnesium (Mg+2) ABC transporter (ubtake, periplasm) | ATP [cytosol] + H2O [cytosol] + Magnesium [periplasm] => ADP [cytosol] + H+ [cytosol] + Magnesium [cytosol] + Phosphate [cytosol] | several | 3.6.3.2 | WP_020886289.1 | -
Molybdate transport via ABC system (periplasm) | ATP [cytosol] + H2O [cytosol] + Molybdate [periplasm] => ADP [cytosol] + H+ [cytosol] + Molybdate [cytosol] + Phosphate [cytosol] | several | 3.6.3.29 | - | -
Sodium transport out via proton antiport (cytoplasm to periplasm) | Sodium [cytosol] + H+ [periplasm] => H+ [cytosol] + Sodium [periplasm] | several | - | WP_020886928.1 | -
Ammonia reversible transport (periplasm) | Ammonium [periplasm] <=> Ammonium [cytosol] | several | - | none (spontaneous) | -
Sulfate transport in via proton symport (periplasm to cytoplasm) | H+ [periplasm] + Sulfate [periplasm] => H+ [cytosol] + Sulfate [cytosol] | several | - | - | -
Cadmium (Cd+2) transport out via proton antiport (periplasm) | Cadmium [cytosol] + H+ [periplasm] => H+ [cytosol] + Cadmium [periplasm] | several | - | WP_020887803.1 | -
Cadmium (+2) transport in via permease (no H+) | Cadmium [periplasm] => Cadmium [cytosol] | several | - | WP_020886022.1 | -
Cobalt (Co+2) transport out via proton antiport (periplasm) | Co2+ [cytosol] + H+ [periplasm] => H+ [cytosol] + Co2+ [periplasm] | several | - | WP_020887803.1 | -
Cobalt transport in via permease (no H+) | Co2+ [periplasm] => Co2+ [cytosol] | several | - | WP_020886022.1 or WP_020886401.1 | -
Copper (Cu+2) ABC transporter (periplasm) | ATP [cytosol] + Cu2+ [cytosol] + H2O [cytosol] => ADP [cytosol] + H+ [cytosol] + Phosphate [cytosol] + Cu2+ [periplasm] | several | 3.6.3.4 | WP_020887869.1 | -
Copper transport in via permease (no H+) | Cu2+ [periplasm] => Cu2+ [cytosol] | several | - | WP_020886022.1 | -
Iron (II) transport via ABC system (periplasm) | ATP [cytosol] + H2O [cytosol] + Fe2+ [periplasm] => ADP [cytosol] + Fe2+ [cytosol] + H+ [cytosol] + Phosphate [cytosol] | several | - | WP_020886896.1 or WP_040370805.1 | -
Iron (Fe+2) transport out via proton antiport (periplasm) | Fe2+ [cytosol] + H+ [periplasm] => H+ [cytosol] + Fe2+ [periplasm] | several | - | WP_020887803.1 | -
Iron (+2) transport in via permease (no H+) | Fe2+ [periplasm] => Fe2+ [cytosol] | several | - | WP_020886022.1 | -
Potassium transport in via proton symport (periplasm) | H+ [periplasm] + Potassium [periplasm] => H+ [cytosol] + Potassium [cytosol] | several | - | WP_020887217.1 or WP_020887777.1 | -
Potassium transport out via proton antiport (periplasm) | Potassium [cytosol] + H+ [periplasm] => H+ [cytosol] + Potassium [periplasm] | several | - | WP_020885513.1 or WP_020886928.1 or WP_020887217.1 | -
Manganese (Mn+2) transport out via proton antiport (periplasm) | Mn2+ [cytosol] + H+ [periplasm] => H+ [cytosol] + Mn2+ [periplasm] | several | - | WP_020887803.1 | -
Manganese transport in via permease (no H+) | Mn2+ [periplasm] => Mn2+ [cytosol] | several | - | WP_020886022.1 | -
Nickle (Ni+2) transport out via proton antiport (periplasm) | Nickel [cytosol] + H+ [periplasm] => H+ [cytosol] + Nickel [periplasm] | several | - | WP_020887803.1 | -
Nickel (+2) transport in via permease (no H+) | Nickel [periplasm] => Nickel [cytosol] | several | - | WP_020886401.1 | -
Nickel transport via ABC system (uptake, periplasm) | ATP [cytosol] + H2O [cytosol] + Nickel [periplasm] => ADP [cytosol] + H+ [cytosol] + Nickel [cytosol] + Phosphate [cytosol] | several | 3.6.3.24 | WP_020885427.1 and WP_020885428.1 and WP_020885429.1 and WP_020885430.1 and WP_020885431.1 | -
Zinc (Zn+2) transport out via proton antiport (periplasm) | Zinc [cytosol] + H+ [periplasm] => H+ [cytosol] + Zinc [periplasm] | several | - | WP_020887803.1 | -
Zinc transport in via permease (no H+) | Zinc [periplasm] => Zinc [cytosol] | several | - | WP_020886022.1 | -
Zinc (Zn+2) transport via ABC system (periplasm) | ATP [cytosol] + H2O [cytosol] + Zinc [periplasm] => ADP [cytosol] + H+ [cytosol] + Phosphate [cytosol] + Zinc [cytosol] | several | 3.6.3.5 | WP_020886874.1 and WP_020886875.1 and WP_020886876.1 | -

Subsystem: Inorganic Ion Transport and Metabolism